Organism: Holdemanella porci. Proteins placed by automatic annotation (unreviewed entries).

Sub-pathway: L-histidine from 5-phospho-alpha-D-ribose 1-diphosphate
Step 1 of 9: ATP phosphoribosyltransferase (EC 2.4.2.17). Genes: hisG (FYJ55_06960, A0A6N7VFQ7)
  1-(5-phospho-beta-D-ribosyl)-ATP + diphosphate = 5-phospho-alpha-D-ribose 1-diphosphate + ATP [RHEA:18473]
Step 3 of 9: phosphoribosyl-AMP cyclohydrolase (EC 3.5.4.19); phosphoribosyl-ATP diphosphatase (EC 3.6.1.31). Genes: hisI (FYJ55_06995, A0A6N7VHX3)
  1-(5-phospho-beta-D-ribosyl)-5'-AMP + H2O = 1-(5-phospho-beta-D-ribosyl)-5-[(5-phospho-beta-D-ribosylamino)methylideneamino]imidazole-4-carboxamide [RHEA:20049]
  1-(5-phospho-beta-D-ribosyl)-ATP + H2O = 1-(5-phospho-beta-D-ribosyl)-5'-AMP + diphosphate + H(+) [RHEA:22828]
Step 4 of 9: 1-(5-phosphoribosyl)-5-[(5-phosphoribosylamino)methylideneamino]imidazole-4-carboxamide isomerase (EC 5.3.1.16). Genes: hisA (FYJ55_06985, A0A6N7V490)
  1-(5-phospho-beta-D-ribosyl)-5-[(5-phospho-beta-D-ribosylamino)methylideneamino]imidazole-4-carboxamide = 5-[(5-phospho-1-deoxy-D-ribulos-1-ylimino)methylamino]-1-(5-phospho-beta-D-ribosyl)imidazole-4-carboxamide [RHEA:15469]
Step 5 of 9: imidazole glycerol-phosphate synthase (EC 4.3.2.10). Genes: hisF (FYJ55_06990, A0A6N7VFZ4)
  5-[(5-phospho-1-deoxy-D-ribulos-1-ylimino)methylamino]-1-(5-phospho-beta-D-ribosyl)imidazole-4-carboxamide + L-glutamine = D-erythro-1-(imidazol-4-yl)glycerol 3-phosphate + 5-amino-1-(5-phospho-beta-D-ribosyl)imidazole-4-carboxamide + L-glutamate + H(+) [RHEA:24793]
Step 5 of 9: imidazole glycerol-phosphate synthase (EC 4.3.2.10); glutaminase (EC 3.5.1.2). Genes: hisH (FYJ55_06980, A0A6N7V2M3)
  5-[(5-phospho-1-deoxy-D-ribulos-1-ylimino)methylamino]-1-(5-phospho-beta-D-ribosyl)imidazole-4-carboxamide + L-glutamine = D-erythro-1-(imidazol-4-yl)glycerol 3-phosphate + 5-amino-1-(5-phospho-beta-D-ribosyl)imidazole-4-carboxamide + L-glutamate + H(+) [RHEA:24793]
  L-glutamine + H2O = L-glutamate + NH4(+) [RHEA:15889]
Step 6 of 9: imidazoleglycerol-phosphate dehydratase (EC 4.2.1.19). Genes: hisB (FYJ55_06975, A0A6N7VJG9)
  D-erythro-1-(imidazol-4-yl)glycerol 3-phosphate = 3-(imidazol-4-yl)-2-oxopropyl phosphate + H2O [RHEA:11040]
Step 8 of 9: histidinol-phosphatase (EC 3.1.3.15). Genes: FYJ55_01425 (A0A6N7V1A9), FYJ55_06255 (A0A6N7V2W5), FYJ55_03405 (A0A6N7VFQ3)
  L-histidinol phosphate + H2O = L-histidinol + phosphate [RHEA:14465]
Step 9 of 9: histidinol dehydrogenase (EC 1.1.1.23). Genes: hisD (FYJ55_06965, A0A6N7VID4)
  L-histidinol + 2 NAD(+) + H2O = L-histidine + 2 NADH + 3 H(+) [RHEA:20641]

Not placed at a step:
Other members. Genes: hisZ (FYJ55_06955, A0A6N7V397)

Pathway: L-histidine biosynthesis (amino-acid biosynthesis) in Holdemanella porci.
